Organism: Brachypodium distachyon
Source: MapMan bin assignment (PLAZA 5.0)

Genes assigned to this bin (8):
- LOC100825555 (polyadenylate-binding protein RBP47)
- LOC100827124 (polyadenylate-binding protein RBP45)
- LOC100827197 (polyadenylate-binding protein RBP45)
- LOC100831361 (polyadenylate-binding protein RBP47C')
- LOC100835057 (polyadenylate-binding protein RBP45)
- LOC100835794 (polyadenylate-binding protein RBP47)
- LOC100840332 (polyadenylate-binding protein RBP45)
- LOC100845432 (polyadenylate-binding protein RBP47B')

MapMan bin: RNA processing > mRNA sequestration > mRNA-binding regulatory factor (RBP45/47)
Identifier: 16.8.4
Parent bin: RNA processing > mRNA sequestration
